Organism: Phaseolus vulgaris
Source: CommonbeanCyc enzyme list, placed on PMN pathways by enzyme name (computationally predicted pathway/genome database)

Steps:
1. ATP + UTP + L-glutamine + H2O => 2 H+ + ADP + phosphate + CTP + L-glutamate (EC 6.3.4.2)
   enzyme: CTP synthetase, encoded by Phvul.003G274700, Phvul.005G044500, Phvul.007G216100, Phvul.011G180900
2. 2 H2O + CTP => 2 H+ + 2 phosphate + CMP (EC 3.6.1.5)
   no enzyme is linked to this step in the database
3. 2 H2O + UTP => 2 H+ + 2 phosphate + UMP (EC 3.6.1.5)
   no enzyme is linked to this step in the database

Genes (4): Phvul.003G274700, Phvul.005G044500, Phvul.007G216100, Phvul.011G180900

Pathway name: UTP and CTP dephosphorylation II

Identifier: PWY-7177
Synonyms: pyrimidine nucleotides dephosphorylation
Pathway class: UTP and CTP Dephosphorylation
Evidence in the reference record: computational

Summary (from the reference record of this pathway):
The key enzyme of this pathway is apyrase (EC 3.6.1.5, apyrase). Apyrases are active against both di- and triphosphate nucleotides (NDPs and NTPs) and hydrolyze NTPs to nucleotide monophosphates (NMPs) in two distinct successive phosphate-releasing steps, with NDPs as intermediates. They are widely distributed in eukaryotic cells from yeast [PMID 10409709] to mammals [PMID 9556635], but similar enzymes have also been reported in bacteria [PMID 15576788]. They differ from ATPases, which specifically hydrolyze ATP, by hydrolyzing both ATP and ADP (although the relative rates of ATP and ADP hydrolysis differ depending on the species) [PMID 8611638]. Apyrases can be divided into ecto-apyrases, in which the catalytic domain is outside the cell [PMID 7721538], and endo-apyrases, with the catalytic site inside the cell [PMID 8611638]. Ecto-apyrases participate in neurotransmission, blood platelet aggregation, and pressure regulation. Endo-apyrases are involved in protein glycosylation and sugar level control and in regulation of membrane integrity. Apyrases are well studied in lower [PMID 8703025, 10409709, 12686557] and higher eukaryotes [PMID 9364474, 11985621, 15122917, 16752921], and less so in plants [PMID 8579614, 17434987]. They appear to be absent from bacteria and archaea. Apyrases are involved in many functions, and the pathway may be utilized in different capacities depending on specific cases. One case that has been studied involves protein and lipid glycosylation within the Golgi apparatus. NDP-sugars are synthesized in the cytosol and translocated into the Golgi lumen via specific membrane carriers. After transfer of sugar residues to proteins and lipids by galactosyltransferases, the resulting NDPs is likely hydrolyzed by the apyrases to NMPs. In this way, the NDPs, which are highly inhibitory to galactosyltransferases, do not accumulate in the lumen of the Golgi apparatus. The NMPs then exit the Golgi lumen by exchange with new cytosolic NDP-sugars via an anti-porter [PMID 9204706, 10409709].
